Tetrahydrofolate interconversion in Caproiciproducens galactitolivorans

Class: One-carbon metabolism. Proteins placed by automatic annotation (unreviewed entries).

Member: glycine hydroxymethyltransferase (EC 2.1.2.1). Genes: glyA (CAGA_02390, A0A4Z0Y294)
  (6R)-5,10-methylene-5,6,7,8-tetrahydrofolate + glycine + H2O = (6S)-5,6,7,8-tetrahydrofolate + L-serine [RHEA:15481]
Member: methylenetetrahydrofolate reductase (NADH) (EC 1.5.1.54); methylenetetrahydrofolate reductase [NAD(P)H] (EC 1.5.1.20). Genes: metF (CAGA_10110, A0A4Z0YAI4)
  (6S)-5-methyl-5,6,7,8-tetrahydrofolate + NAD(+) = (6R)-5,10-methylene-5,6,7,8-tetrahydrofolate + NADH + H(+) [RHEA:19821]
Member: formate--tetrahydrofolate ligase (EC 6.3.4.3). Genes: fhs (CAGA_03800, A0A4Z0YGE5)
  (6S)-5,6,7,8-tetrahydrofolate + formate + ATP = (6R)-10-formyltetrahydrofolate + ADP + phosphate [RHEA:20221]
Member: methenyltetrahydrofolate cyclohydrolase (EC 3.5.4.9); methylenetetrahydrofolate dehydrogenase (NADP(+)) (EC 1.5.1.5). Genes: folD (CAGA_14060, A0A4Z0YAH9)
  (6R)-5,10-methenyltetrahydrofolate + H2O = (6R)-10-formyltetrahydrofolate + H(+) [RHEA:23700]
  (6R)-5,10-methylene-5,6,7,8-tetrahydrofolate + NADP(+) = (6R)-5,10-methenyltetrahydrofolate + NADPH [RHEA:22812]
